Organism: Geminocystis herdmanii PCC 6308, genome GCF_000332235.1 (Cyanobacteriota); 6 of 11 orthologous groups of one pathway present.

- SsnA, Cytosine deaminase (COG0402; EC 3.5.4.1): SYN6308_RS11820 (WP_017294652.1, 421 aa)
  cytosine + H2O + H(+) = uracil + NH4(+)
- Upp, Uracil phosphoribosyltransferase (COG0035; EC 2.4.2.9): SYN6308_RS09670 (WP_017294240.1, 219 aa)
  UMP + diphosphate = 5-phospho-alpha-D-ribose 1-diphosphate + uracil
- PyrR, Uracil phosphoribosyltransferase (COG2065; EC 2.4.2.9): SYN6308_RS14710 (WP_017295213.1, 177 aa)
  UMP + diphosphate = 5-phospho-alpha-D-ribose 1-diphosphate + uracil
- Udk, Uridine kinase (COG0572; EC 2.7.1.48): SYN6308_RS14425 (WP_017295158.1, 336 aa)
  (1) uridine + ATP = UMP + ADP + H(+). (2) cytidine + ATP = CMP + ADP + H(+)
- NrdB, Ribonucleotide reductase beta subunit (COG0208; EC 1.17.4.1): SYN6308_RS15420 (WP_026102111.1, 355 aa)
  a 2'-deoxyribonucleoside 5'-diphosphate + [thioredoxin]-disulfide + H2O = a ribonucleoside 5'-diphosphate + [thioredoxin]-dithiol
- NrdA, Ribonucleotide reductase alpha subunit (COG0209; EC 1.17.4.1): SYN6308_RS01950 (WP_017292749.1, 766 aa)
  a 2'-deoxyribonucleoside 5'-diphosphate + [thioredoxin]-disulfide + H2O = a ribonucleoside 5'-diphosphate + [thioredoxin]-dithiol
Not found in this genome: Cdd (COG0295), DeoA (COG0213), Tdk (COG1435), Udp (COG2820), URH1 (COG1957)

Pathway or system: Pyrimidine salvage.
